# Solute transport > carrier-mediated transport > potassium/sodium cation transporter (HKT)

Organism: Lactuca sativa
Source: MapMan bin assignment (PLAZA 5.0)

Genes assigned to this bin (7):
- Lsat_1_v5_gn_0_25801
- Lsat_1_v5_gn_7_57780
- Lsat_1_v5_gn_7_57881
- Lsat_1_v5_gn_7_57901
- Lsat_1_v5_gn_7_59561
- Lsat_1_v5_gn_7_59581
- Lsat_1_v5_gn_8_71520

Identifier: 24.2.19
Parent bin: Solute transport > carrier-mediated transport
